Organism: Arabidopsis thaliana
Source: MapMan bin assignment (MapMan store resource 532)

Subgroup 1 (3):
- FLD (protein FLOWERING locus D-like protein)
- LDL1 (LSD1-like 1)
- LDL2 (LSD1-like2)

Subgroup 2 (1):
LDL3

MapMan bin: Chromatin organisation > post-translational histone modification > histone methylation > KDM1-type histone demethylase activities
Identifier: 12.3.1.3
Parent bin: Chromatin organisation > post-translational histone modification > histone methylation
Child terms with annotated genes: Chromatin organisation > post-translational histone modification > histone methylation > KDM1-type histone demethylase activities > histone demethylase (KDM1a/b/c) (3); Chromatin organisation > post-translational histone modification > histone methylation > KDM1-type histone demethylase activities > histone demethylase (KDM1d) (1)
